Target: RBM39
Organism: Homo sapiens
Evidence: text mining, prediction, high-throughput screens or automatic expansion of pathway diagrams; not curated as such by hand
Identifier: Q14498
Protein name: RNA-binding protein 39

Text-mined or predicted regulation:
- CDK2 (Cyclin-dependent kinase 2) acts on RBM39 [NetworKIN; PMID 17570479]
- MAPK10 (Mitogen-activated protein kinase 10) acts on RBM39 [NetworKIN; PMID 17570479]
- HIF1A (Hypoxia-inducible factor 1-alpha) regulates transcription of RBM39 [HTRIdb, PAZAR, DoRothEA confidence D; PMID 19828020]
- Transcription factors without a cited paper, each regulates transcription of RBM39: ATF2, ATF4, GLYR1, IRF2, KMT2B, MBD4, NFATC1, SMAD5, SRF, ZBED1, ZEB1, ZNF318, ZNF384 [ReMap, DoRothEA confidence D]; BRCA1, CEBPB, EP300, FOXA2, HNF4G, IRF3, JUN, JUND, MAFF, MAFK, NR3C1, NRF1, PBX3, PPARGC1A, SIN3A, SP1, SREBF1, SREBF2, TAF1, TBP, YY1, ZNF274 [ENCODE-proximal]; CEBPA, E2F4, EGR1, FOS, FOXP1, GATA3, RUNX1, SPI1, STAT1, TAL1, TFAP2C [PAZAR, DoRothEA confidence D]; ETS1 [ENCODE-proximal, HOCOMOCO, PAZAR, ReMap, DoRothEA confidence B]; FOXA1, HNF4A [ENCODE-proximal, PAZAR, DoRothEA confidence D]; HMBOX1 [ARACNe-GTEx, ReMap, DoRothEA confidence C]; ZBTB33 [ENCODE-proximal, HOCOMOCO, JASPAR, ReMap, DoRothEA confidence C]
- Phosphorylation at Ser136 by CDK2 [KEA; PMID 17570479]; MAPK10 [KEA; PMID 17570479]